# Biosynthesis of unsaturated fatty acids - Streptomyces alboniger
KEGG pathway salw01040
Organism: Streptomyces alboniger (Prokaryotes > Bacteria > Actinomycetota > Streptomyces)
Derived from the reference map by orthology, which does not show that the pathway is active here.
Class: Metabolism > Lipid metabolism

Reactions
Palmitoyl-CoA => Hexadecanoic acid. Palmitoyl-CoA + H2O <=> CoA + Hexadecanoic acid (R01274, EC 3.1.2.20). Catalysed by acyl-CoA thioesterase II: CP975_02395, CP975_12455.
Octadecanoyl-[acyl-carrier protein] => Oleoyl-[acyl-carrier protein]. Octadecanoyl-[acyl-carrier protein] + 2 Reduced ferredoxin + Oxygen + 2 H+ <=> Oleoyl-[acyl-carrier protein] + 2 Oxidized ferredoxin + 2 H2O (R03370, EC 1.14.19.2). Catalysed by acyl-[acyl-carrier protein] desaturase: CP975_03920, CP975_30985.
Stearoyl-CoA => Oleoyl-CoA. Stearoyl-CoA + 2 Ferrocytochrome b5 + Oxygen + 2 H+ <=> Oleoyl-CoA + 2 Ferricytochrome b5 + 2 H2O (R02222, EC 1.14.19.1). Catalysed by stearoyl-CoA desaturase (Delta-9 desaturase): CP975_14395.
Links Stearoyl-CoA and Oleoyl-CoA. Stearoyl-CoA + NADPH + H+ + Oxygen <=> Oleoyl-CoA + NADP+ + 2 H2O (R12048, EC 1.14.19.-). Catalysed by stearoyl-CoA 9-desaturase NADPH oxidoreductase: CP975_34610.
Palmitoyl-CoA => Palmitoleoyl-CoA. Palmitoyl-CoA + 2 Ferrocytochrome b5 + Oxygen + 2 H+ <=> Palmitoleoyl-CoA + 2 Ferricytochrome b5 + 2 H2O (R12173, EC 1.14.19.1). Catalysed by stearoyl-CoA desaturase (Delta-9 desaturase): CP975_14395.
